Organism: Homo sapiens
Evidence: text mining, prediction, high-throughput screens or automatic expansion of pathway diagrams; not curated as such by hand

Text-mined or predicted regulation:
1. Transcription factors without a cited paper, each regulates transcription of [this gene product]: CEBPA [JASPAR, PAZAR, DoRothEA confidence C]; CTCF, E2F4, EGR1, FOS, FOXA1, HNF4A, SOX2, SPI1, TFAP2C [PAZAR, DoRothEA confidence D]; CXXC4, HBP1, ZHX2 [ReMap, DoRothEA confidence D]; E2F1 [ENCODE-proximal, PAZAR, DoRothEA confidence D]

Target: HGSNAT
Identifier: Q68CP4
Protein name: Heparan-alpha-glucosaminide N-acetyltransferase